Organism: Azospirillum griseum. Proteins placed by automatic annotation (unreviewed entries).

Sub-pathway: phosphatidylethanolamine from CDP-diacylglycerol
Step 2 of 2: phosphatidylserine decarboxylase (EC 4.1.1.65). Genes: psd (EJ903_02740, A0A431VMK0)
  a 1,2-diacyl-sn-glycero-3-phospho-L-serine + H(+) = a 1,2-diacyl-sn-glycero-3-phosphoethanolamine + CO2 [RHEA:20828]

Pathway: phosphatidylethanolamine biosynthesis (phospholipid metabolism) in Azospirillum griseum.
